N-acetylmuramate degradation in Lactobacillus kimbladii

Class: Amino-sugar metabolism. Proteins placed by automatic annotation (unreviewed entries).

Member: N-acetylmuramic acid 6-phosphate etherase (EC 4.2.1.126). Genes: murQ (JF75_15630, A0A0F4LGG4)
  N-acetyl-D-muramate 6-phosphate + H2O = N-acetyl-D-glucosamine 6-phosphate + (R)-lactate [RHEA:26410]
